L-serine biosynthesis in Pricia antarctica

Class: Amino-acid biosynthesis. Proteins placed by automatic annotation (unreviewed entries).

Sub-pathway: L-serine from 3-phospho-D-glycerate
Step 1 of 3: phosphoglycerate dehydrogenase (EC 1.1.1.95); 2-oxoglutarate reductase (EC 1.1.1.399). Genes: SAMN05421636_106304 (A0A1G7ESK4)
  (2R)-3-phosphoglycerate + NAD(+) = 3-phosphooxypyruvate + NADH + H(+) [RHEA:12641]
  (R)-2-hydroxyglutarate + NAD(+) = 2-oxoglutarate + NADH + H(+) [RHEA:49612]
Step 2 of 3: phosphoserine transaminase (EC 2.6.1.52). Genes: serC (SAMN05421636_104195, A0A1G7BKL5)
  O-phospho-L-serine + 2-oxoglutarate = 3-phosphooxypyruvate + L-glutamate [RHEA:14329]
  4-(phosphooxy)-L-threonine + 2-oxoglutarate = (R)-3-hydroxy-2-oxo-4-phosphooxybutanoate + L-glutamate [RHEA:16573]
